Organism: Acer truncatum
Source: MapMan bin assignment (PLAZA 5.0)

Subgroup 1 (1):
Atru.chr7.1126

Subgroup 2 (1):
Atru.chr8.825

Light-responsive regulatory protein (5):
Atru.chr11.1081, Atru.chr12.591, Atru.chr4.358, Atru.chr5.2581, Atru.chr7.533

MapMan bin: Photosynthesis > photophosphorylation > photosystem II > photosynthetic acclimation > acclimation factor activities
Identifier: 1.1.1.5.5
Parent bin: Photosynthesis > photophosphorylation > photosystem II > photosynthetic acclimation
Child terms with annotated genes: Photosynthesis > photophosphorylation > photosystem II > photosynthetic acclimation > acclimation factor activities > acclimation factor (MPH2) (1); Photosynthesis > photophosphorylation > photosystem II > photosynthetic acclimation > acclimation factor activities > acclimation factor (APE) (1); Photosynthesis > photophosphorylation > photosystem II > photosynthetic acclimation > acclimation factor activities > light-responsive regulatory protein (SEP) (5)
